Lipoprotein biosynthesis (signal peptide cleavage) in Roseisalinus antarcticus

Class: Protein modification. Proteins placed by automatic annotation (unreviewed entries).

Other members. Genes: lspA (ROA7023_01776, A0A1Y5SLL6)
